Organism: Brassica oleracea
Source: MapMan bin assignment (PLAZA 5.0)

Genes assigned to this bin (1):
- BolC7t43204H

MapMan bin: RNA processing > organelle machinery > RNA modification > C-to-U RNA editing > PPR-type RNA editing factor activities > RNA editing factor (ELI1)
Identifier: 16.11.3.3.4.47
Parent bin: RNA processing > organelle machinery > RNA modification > C-to-U RNA editing > PPR-type RNA editing factor activities
